One subsystem of EMBL GEMs Mesonia phycicola DSM 21425, a genome-scale metabolic model of Mesonia phycicola DSM 21425: 43 reactions and 22 genes.
The model file names no subsystems; reactions are grouped by the subsystem or pathway that their identifiers have in BiGG, VMH, KEGG or MetaCyc, so a group may be only a fragment of its pathway.

1. Acetyl-CoA C-acyltransferase (decanoyl-CoA) (r), EC 2.3.1.9
   3-Oxododecanoyl-CoA + CoA => Acetyl-CoA + Decanoyl-CoA (n-C10:0CoA)  (cytosol)
   Genes: WP_073148634.1

2. Acetyl-CoA C-acetyltransferase, EC 2.3.1.9
   2 Acetyl-CoA <=> Acetoacetyl-CoA + CoA  (cytosol)
   Genes: WP_073148289.1 or WP_073148634.1 or WP_073151998.1

3. 3-hydroxyacyl-CoA dehydrogenase (acetoacetyl-CoA), EC 1.1.1.35
   Acetoacetyl-CoA + H+ + NADH <=> (S)-3-Hydroxybutanoyl-CoA + NAD+  (cytosol)
   Genes: WP_073151566.1

4. 3-hydroxyacyl-CoA dehydratase (3-hydroxybutanoyl-CoA), EC 4.2.1.55
   (S)-3-Hydroxybutanoyl-CoA <=> Crotonoyl-CoA + H2O  (cytosol)
   Genes: WP_073150425.1

5. Acyl-CoA dehydrogenase (butanoyl-CoA), EC 1.3.99.3
   Butanoyl-CoA + FAD <=> Crotonoyl-CoA + FADH2  (cytosol)
   Genes: WP_073152424.1 or WP_073153113.1

6. Acetyl-CoA C-acyltransferase (butanoyl-CoA) (r), EC 2.3.1.9
   Acetyl-CoA + Butanoyl-CoA <=> 3-Oxohexanoyl-CoA + CoA  (cytosol)
   Genes: WP_073148634.1

7. 3-hydroxyacyl-CoA dehydrogenase (3-oxohexanoyl-CoA), EC 1.1.1.35
   3-Oxohexanoyl-CoA + H+ + NADH <=> (S)-3-Hydroxyhexanoyl-CoA + NAD+  (cytosol)
   Genes: WP_073148632.1 or WP_073151566.1

8. 3-hydroxyacyl-CoA dehydratase (3-hydroxyhexanoyl-CoA), EC 4.2.1.74
   (S)-3-Hydroxyhexanoyl-CoA <=> H2O + Trans-Hex-2-enoyl-CoA  (cytosol)
   Genes: WP_073150425.1 or WP_073152004.1

9. Acyl-CoA dehydrogenase (hexanoyl-CoA), EC 1.3.99.3
   FAD + Hexanoyl-CoA (n-C6:0CoA) <=> FADH2 + Trans-Hex-2-enoyl-CoA  (cytosol)
   Genes: WP_073152424.1 or WP_073153113.1

10. Acetyl-CoA C-acyltransferase (hexanoyl-CoA) (r), EC 2.3.1.9
   Acetyl-CoA + Hexanoyl-CoA (n-C6:0CoA) <=> 3-Oxooctanoyl-CoA + CoA  (cytosol)
   Genes: WP_073148634.1

11. 3-hydroxyacyl-CoA dehydrogenase (3-oxooctanoyl-CoA), EC 1.1.1.35
   3-Oxooctanoyl-CoA + H+ + NADH <=> (S)-3-Hydroxyoctanoyl-CoA + NAD+  (cytosol)
   Genes: WP_073148632.1 or WP_073151566.1

12. 3-hydroxyacyl-CoA dehydratase (3-hydroxyoctanoyl-CoA), EC 4.2.1.74
   (S)-3-Hydroxyoctanoyl-CoA <=> H2O + Trans-Oct-2-enoyl-CoA  (cytosol)
   Genes: WP_073150425.1 or WP_073152004.1

13. Acyl-CoA dehydrogenase (octanoyl-CoA), EC 1.3.99.3
   FAD + Octanoyl-CoA (n-C8:0CoA) <=> FADH2 + Trans-Oct-2-enoyl-CoA  (cytosol)
   Genes: WP_073153113.1

14. Acetyl-CoA C-acyltransferase (octanoyl-CoA) (r), EC 2.3.1.9
   Acetyl-CoA + Octanoyl-CoA (n-C8:0CoA) <=> 3-Oxodecanoyl-CoA + CoA  (cytosol)
   Genes: WP_073148634.1

15. 3-hydroxyacyl-CoA dehydrogenase (3-oxodecanoyl-CoA), EC 1.1.1.35
   3-Oxodecanoyl-CoA + H+ + NADH <=> (S)-3-Hydroxydecanoyl-CoA + NAD+  (cytosol)
   Genes: WP_073148632.1 or WP_073151566.1

16. 3-hydroxyacyl-CoA dehydratase (3-hydroxydecanoyl-CoA), EC 4.2.1.74
   (S)-3-Hydroxydecanoyl-CoA <=> Trans-Dec-2-enoyl-CoA + H2O  (cytosol)
   Genes: WP_073150425.1 or WP_073152004.1

17. Acyl-CoA dehydrogenase (decanoyl-CoA), EC 1.3.99.3
   Decanoyl-CoA (n-C10:0CoA) + FAD <=> Trans-Dec-2-enoyl-CoA + FADH2  (cytosol)
   Genes: WP_073153113.1

18. Acetyl-CoA C-acyltransferase (dodecanoyl-CoA) (r), EC 2.3.1.9
   Acetyl-CoA + Dodecanoyl-CoA (n-C12:0CoA) <=> 3-Oxotetradecanoyl-CoA + CoA  (cytosol)
   Genes: WP_073148634.1

19. 3-hydroxyacyl-CoA dehydrogenase (3-oxotetradecanoyl-CoA), EC 1.1.1.35
   3-Oxotetradecanoyl-CoA + H+ + NADH <=> (S)-3-Hydroxytetradecanoyl-CoA + NAD+  (cytosol)
   Genes: WP_073148632.1 or WP_073151566.1

20. 3-hydroxyacyl-CoA dehydratase (3-hydroxytetradecanoyl-CoA), EC 4.2.1.74
   (S)-3-Hydroxytetradecanoyl-CoA <=> H2O + Trans-Tetradec-2-enoyl-CoA  (cytosol)
   Genes: WP_073150425.1 or WP_073152004.1

21. Acyl-CoA dehydrogenase (tetradecanoyl-CoA), EC 1.3.99.3
   FAD + Tetradecanoyl-CoA (n-C14:0CoA) <=> FADH2 + Trans-Tetradec-2-enoyl-CoA  (cytosol)
   Genes: WP_073153113.1

22. 3-cis-2-trans-enoyl-CoA isomerase, EC 5.3.3.8
   Tetradecenoyl-CoA (n-C14:1CoA) <=> Trans-Tetradec-2-enoyl-CoA  (cytosol)
   Genes: WP_073150425.1

23. Acetyl-CoA C-acyltransferase (tetradecanoyl-CoA) (r), EC 2.3.1.9
   Acetyl-CoA + Tetradecanoyl-CoA (n-C14:0CoA) <=> 3-Oxohexadecanoyl-CoA + CoA  (cytosol)
   Genes: WP_073148634.1

24. 3-hydroxyacyl-CoA dehydrogenase (3-oxohexadecanoyl-CoA), EC 1.1.1.35
   3-Oxohexadecanoyl-CoA + H+ + NADH <=> (S)-3-Hydroxyhexadecanoyl-CoA + NAD+  (cytosol)
   Genes: WP_073148632.1 or WP_073151566.1

25. 3-hydroxyacyl-CoA dehydratase (3-hydroxyhexadecanoyl-CoA), EC 4.2.1.74
   (S)-3-Hydroxyhexadecanoyl-CoA <=> H2O + Trans-Hexadec-2-enoyl-CoA  (cytosol)
   Genes: WP_073150425.1 or WP_073152004.1

26. Acyl-CoA dehydrogenase (hexadecanoyl-CoA), EC 1.3.99.3
   FAD + Palmitoyl-CoA (n-C16:0CoA) <=> FADH2 + Trans-Hexadec-2-enoyl-CoA  (cytosol)
   Genes: WP_073153113.1

27. 3-cis-2-trans-enoyl-CoA isomerase, EC 5.3.3.8
   Hexadecenoyl-CoA (n-C16:1CoA) <=> Trans-Hexadec-2-enoyl-CoA  (cytosol)
   Genes: WP_073150425.1

28. Acetyl-CoA acyltransferase (hexadecanoyl-CoA), (r)
   3-Oxooctadecanoyl-CoA + CoA <=> Acetyl-CoA + Palmitoyl-CoA (n-C16:0CoA)  (cytosol)

29. Acetyl-CoA carboxylase, EC 6.4.1.2
   Acetyl-CoA + ATP + Bicarbonate => ADP + H+ + Malonyl-CoA + Phosphate  (cytosol)
   Genes: WP_073148567.1 and WP_073148571.1

30. Malonyl-CoA-ACP transacylase, EC 2.3.1.86
   Acyl carrier protein + Malonyl-CoA <=> CoA + Malonyl-[acyl-carrier protein]  (cytosol)
   Genes: WP_073152213.1

31. Beta-ketoacyl-ACP synthase, EC 2.3.1.86
   Acetyl-ACP + H+ + Malonyl-[acyl-carrier protein] => Acyl carrier protein + Acetoacetyl-ACP + CO2  (cytosol)
   Genes: WP_073148921.1 or WP_073149130.1 or WP_073149358.1 or (WP_073149130.1 and WP_073153178.1)

32. Acetyl-CoA ACP transacylase, EC 2.3.1.86
   Acyl carrier protein + Acetyl-CoA <=> Acetyl-ACP + CoA  (cytosol)
   Genes: WP_073147214.1 or WP_073148921.1 or WP_073149130.1 or WP_073149358.1 or WP_073153178.1 or (WP_073147214.1 and WP_073149133.1)

33. Beta-ketoacyl-ACP synthase (2), EC 2.3.1.180
   Acetyl-CoA + H+ + Malonyl-[acyl-carrier protein] => Acetoacetyl-ACP + CO2 + CoA  (cytosol)
   Genes: WP_073147214.1 or WP_073149130.1 or WP_073149358.1 or (WP_073149130.1 and WP_073153178.1)

34. 3-hydroxy-myristoyl-ACP synthesis
   Dodecanoyl-ACP (n-C12:0ACP) + 2 H+ + Malonyl-[acyl-carrier protein] + NADPH => (R)-3-Hydroxytetradecanoyl-[acyl-carrier protein] + Acyl carrier protein + CO2 + NADP+  (cytosol)
   Genes: (WP_073147012.1 and WP_073149130.1) or (WP_073146994.1 and WP_073149130.1 and WP_073153178.1) or (WP_073148259.1 and WP_073149130.1 and WP_073153178.1) or (WP_073149130.1 and WP_073149592.1 and WP_073153178.1)

35. Malonyl-ACP decarboxylase, EC 4.1.1.87
   H+ + Malonyl-[acyl-carrier protein] => Acetyl-ACP + CO2  (cytosol)
   Genes: WP_073149130.1 or WP_073149358.1

36. Acyl-CoA dehydrogenase (dodecanoyl-CoA), EC 1.3.99.3
   Dodecanoyl-CoA (n-C12:0CoA) + FAD => Trans-Dodec-2-enoyl-CoA + FADH2  (cytosol)
   Genes: WP_073153113.1

37. 3-hydroxyacyl-CoA dehydratase (3-hydroxydodecanoyl-CoA), EC 4.2.1.74
   (S)-3-Hydroxydodecanoyl-CoA <=> Trans-Dodec-2-enoyl-CoA + H2O  (cytosol)
   Genes: WP_073150425.1

38. Acyl-CoA dehydrogenase (octadecanoyl-CoA)
   FAD + Stearoyl-CoA (n-C18:0CoA) <=> FADH2 + Trans-Octadec-2-enoyl-CoA  (cytosol)
   Genes: WP_073153113.1

39. 3-cis-2-trans-enoyl-CoA isomerase, EC 5.3.3.8
   Octadecenoyl-CoA (n-C18:1CoA) <=> Trans-Octadec-2-enoyl-CoA  (cytosol)
   Genes: WP_073150425.1

40. 3-hydroxyacyl-CoA dehydratase (3-hydroxyoctadecanoyl-CoA), EC 4.2.1.134
   (S)-3-Hydroxyoctadecanoyl-CoA <=> H2O + Trans-Octadec-2-enoyl-CoA  (cytosol)
   Genes: WP_073150425.1

41. 3-hydroxyacyl-CoA dehydrogenase (3-oxododecanoyl-CoA), EC 1.1.1.35
   3-Oxododecanoyl-CoA + H+ + NADH <=> (S)-3-Hydroxydodecanoyl-CoA + NAD+  (cytosol)
   Genes: WP_073148632.1 or WP_073151566.1

42. 3-hydroxyacyl-CoA dehydrogenase (3-oxooctadecanoyl-CoA), peroxisomal, EC 1.1.1.35
   3-Oxooctadecanoyl-CoA + H+ + NADH <=> (S)-3-Hydroxyoctadecanoyl-CoA + NAD+  (cytosol)
   Genes: WP_073151566.1

43. 3-hydroxyacyl-CoA dehydrogenase (3-oxooctadecanoyl-CoA), EC 1.1.1.35
   (S)-3-Hydroxyoctadecanoyl-CoA + NAD+ => 3-Oxooctadecanoyl-CoA + H+ + NADH  (cytosol)

Genes: WP_073148289.1, WP_073148634.1, WP_073151998.1, WP_073148567.1, WP_073148571.1, WP_073152424.1, WP_073153113.1, WP_073147214.1, WP_073148921.1, WP_073149130.1, WP_073149358.1, WP_073153178.1, WP_073149133.1, WP_073150425.1, WP_073152004.1, WP_073151566.1, WP_073148632.1, WP_073147012.1, WP_073146994.1, WP_073148259.1, WP_073149592.1, WP_073152213.1

Subsystem: Membrane Lipid Metabolism